A KEGG organism pathway
Organism: Gambusia affinis (western mosquitofish) (Eukaryotes > Animals > Fishes > other Teleostei)
Genes are placed on KEGG's reference pathway by orthology. The organism may not use every step.

Reaction sequence 1:
(1) beta-D-Glucose 6-phosphate => D-Glucono-1,5-lactone 6-phosphate. beta-D-Glucose 6-phosphate + NADP+ <=> D-Glucono-1,5-lactone 6-phosphate + NADPH + H+ (R02736, EC 1.1.1.363, 1.1.1.49). Catalysed by glucose-6-phosphate 1-dehydrogenase: 122837620, 122839144; hexose-6-phosphate dehydrogenase: h6pd (122833590). Alternatively: beta-D-Glucose 6-phosphate + NAD+ <=> D-Glucono-1,5-lactone 6-phosphate + NADH + H+ (R10907, EC 1.1.1.363). Catalysed by glucose-6-phosphate 1-dehydrogenase: 122837620, 122839144.
(2) D-Glucono-1,5-lactone 6-phosphate => 6-Phospho-D-gluconate. D-Glucono-1,5-lactone 6-phosphate + H2O <=> 6-Phospho-D-gluconate (R02035, EC 3.1.1.31). Catalysed by 6-phosphogluconolactonase: pgls (122821593); hexose-6-phosphate dehydrogenase: h6pd.
(3) 6-Phospho-D-gluconate => D-Ribulose 5-phosphate. 6-Phospho-D-gluconate + NADP+ <=> D-Ribulose 5-phosphate + CO2 + NADPH + H+ (R01528, EC 1.1.1.44). Catalysed by 6-phosphogluconate dehydrogenase: pgd (122834525). Alternatively: 6-Phospho-D-gluconate + NAD+ <=> D-Ribulose 5-phosphate + CO2 + NADH + H+ (R10221, EC 1.1.1.343). Catalysed by 6-phosphogluconate dehydrogenase: pgd.
(4) D-Ribulose 5-phosphate <=> D-Xylulose 5-phosphate (R01529, EC 5.1.3.1). Catalysed by ribulose-phosphate 3-epimerase: rpe (122840071).
(5) From the product of step 3: D-Ribulose 5-phosphate <=> D-Ribose 5-phosphate. D-Ribose 5-phosphate <=> D-Ribulose 5-phosphate (R01056, EC 5.3.1.6). Catalysed by ribose 5-phosphate isomerase A: rpia (122846150).
(6) D-Ribose 5-phosphate + D-Xylulose 5-phosphate <=> Sedoheptulose 7-phosphate + D-Glyceraldehyde 3-phosphate. Sedoheptulose 7-phosphate + D-Glyceraldehyde 3-phosphate <=> D-Ribose 5-phosphate + D-Xylulose 5-phosphate (R01641, EC 2.2.1.1). Catalysed by transketolase: 122833391, 122833832, 122827853, 122840122.
(7) Sedoheptulose 7-phosphate + D-Glyceraldehyde 3-phosphate <=> D-Erythrose 4-phosphate + D-Fructose 6-phosphate (R08575, EC 2.2.1.2). Catalysed by transaldolase: taldo1 (122845980).
(8) D-Erythrose 4-phosphate + D-Xylulose 5-phosphate <=> D-Fructose 6-phosphate + D-Glyceraldehyde 3-phosphate. D-Fructose 6-phosphate + D-Glyceraldehyde 3-phosphate <=> D-Erythrose 4-phosphate + D-Xylulose 5-phosphate (R01067, EC 2.2.1.1). Catalysed by transketolase: 122833391, 122833832, 122827853, 122840122.
(9) D-Fructose 6-phosphate <=> alpha-D-Glucose 6-phosphate. alpha-D-Glucose 6-phosphate <=> D-Fructose 6-phosphate (R13199, EC 5.3.1.9). Catalysed by glucose-6-phosphate isomerase: gpib (122820146), gpia (122836201).
(10) alpha-D-Glucose 6-phosphate <=> beta-D-Glucose 6-phosphate (R02739, EC 5.3.1.9). Catalysed by glucose-6-phosphate isomerase: gpib, gpia.

Further reactions:
- D-Fructose 6-phosphate => D-Fructose 1,6-bisphosphate. ATP + D-Fructose 6-phosphate <=> ADP + D-Fructose 1,6-bisphosphate (R00756, EC 2.7.1.11). Catalysed by 6-phosphofructokinase 1: 122841635, pfkpa (122824319), pfkma (122837412), pfkmb (122834266), pfkla (122839302).
- D-Fructose 1,6-bisphosphate <=> D-Glyceraldehyde 3-phosphate. D-Fructose 1,6-bisphosphate <=> Glycerone phosphate + D-Glyceraldehyde 3-phosphate (R01068, EC 4.1.2.13). Catalysed by fructose-bisphosphate aldolase, class I: aldoab (122823574), aldocb (122844399), aldoca (122833110), aldob (122837625).
- D-Ribose 5-phosphate <=> 5-Phospho-alpha-D-ribose 1-diphosphate. ATP + D-Ribose 5-phosphate <=> AMP + 5-Phospho-alpha-D-ribose 1-diphosphate (R01049, EC 2.7.6.1). Catalysed by ribose-phosphate pyrophosphokinase: prps1b (122837593), 122827153.
- D-Fructose 1,6-bisphosphate => D-Fructose 6-phosphate. D-Fructose 1,6-bisphosphate + H2O <=> D-Fructose 6-phosphate + Orthophosphate (R00762, EC 3.1.3.11). Catalysed by fructose-1,6-bisphosphatase I: fbp1b (122847251), 122828483, fbp2 (122828491).
- alpha-D-Glucose 6-phosphate <=> beta-D-Fructose 6-phosphate (R02740, EC 5.3.1.9). Catalysed by glucose-6-phosphate isomerase: gpib, gpia.
- D-Gluconic acid => 6-Phospho-D-gluconate. ATP + D-Gluconic acid <=> ADP + 6-Phospho-D-gluconate (R01737, EC 2.7.1.12). Catalysed by gluconokinase: 122828672.
- D-Glycerate => 2-Phospho-D-glycerate. D-Glycerate + ATP <=> 2-Phospho-D-glycerate + ADP (R08572, EC 2.7.1.165). Catalysed by glycerate 2-kinase: glyctk (122834283).
- D-Glucono-1,5-lactone => D-Gluconic acid. D-Glucono-1,5-lactone + H2O <=> D-Gluconic acid (R01519, EC 3.1.1.17). Catalysed by gluconolactonase: rgn (122827102).
- D-Ribose <=> D-Ribose 5-phosphate. ATP + D-Ribose <=> ADP + D-Ribose 5-phosphate (R01051, EC 2.7.1.15). Catalysed by ribokinase: rbks (122846330).
- alpha-D-Ribose 1-phosphate <=> D-Ribose 5-phosphate (R01057, EC 5.4.2.2, 5.4.2.7). Catalysed by phosphoglucomutase: pgm1 (122838323), 122840969; phosphoglucomutase / phosphopentomutase: pgm2 (122829885).
- Sedoheptulose => Sedoheptulose 7-phosphate. ATP + Sedoheptulose <=> ADP + Sedoheptulose 7-phosphate (R01844, EC 2.7.1.14). Catalysed by sedoheptulokinase: shpk (122845208).
- 2-Deoxy-D-ribose 1-phosphate <=> 2-Deoxy-D-ribose 5-phosphate (R02749, EC 5.4.2.7). Catalysed by phosphoglucomutase / phosphopentomutase: pgm2.
- 2-Deoxy-D-ribose 5-phosphate <=> D-Glyceraldehyde 3-phosphate. 2-Deoxy-D-ribose 5-phosphate <=> D-Glyceraldehyde 3-phosphate + Acetaldehyde (R01066, EC 4.1.2.4). Catalysed by deoxyribose-phosphate aldolase: dera (122826097).
- Deoxyribose <=> 2-Deoxy-D-ribose 5-phosphate. 2-Deoxy-D-ribose 5-phosphate + ADP <=> Deoxyribose + ATP (R02750, EC 2.7.1.15). Catalysed by ribokinase: rbks.

Compounds on the reference map, across all species:
Pyruvate; D-Glucose; D-Fructose 6-phosphate; D-Ribose 5-phosphate; D-Glyceraldehyde 3-phosphate; 5-Phospho-alpha-D-ribose 1-diphosphate; D-Ribose; 3-Phospho-D-glycerate; D-Glucono-1,5-lactone; D-Ribulose 5-phosphate; 2-Dehydro-3-deoxy-D-gluconate; beta-D-Glucose; D-Xylulose 5-phosphate; D-Gluconic acid; D-Glycerate; D-Erythrose 4-phosphate; 6-Phospho-D-gluconate; D-Fructose 1,6-bisphosphate; D-Glyceraldehyde; alpha-D-Ribose 1-phosphate; 2-Phospho-D-glycerate; alpha-D-Glucose 6-phosphate; 2-Deoxy-D-ribose 1-phosphate; 2-Deoxy-D-ribose 5-phosphate; D-Ribose 1,5-bisphosphate; beta-D-Glucose 6-phosphate; D-Ribulose 1,5-bisphosphate; 6-Phospho-2-dehydro-D-gluconate; D-Glucono-1,5-lactone 6-phosphate; Deoxyribose; Sedoheptulose; 2-Amino-2-deoxy-D-gluconate; 2-Dehydro-3-deoxy-6-phospho-D-gluconate; Sedoheptulose 7-phosphate; D-arabino-Hex-3-ulose 6-phosphate; 2-Keto-D-gluconic acid; D-Glucosaminate-6-phosphate

The pathway described above: Pentose phosphate pathway - Gambusia affinis (western mosquitofish)
KEGG pathway gaf00030
Class: Metabolism > Carbohydrate metabolism

The pentose phosphate pathway is a process of glucose turnover that produces NADPH as reducing equivalents and pentoses as essential parts of nucleotides. There are two different phases in the pathway. One is irreversible oxidative phase in which glucose-6P is converted to ribulose-5P by oxidative decarboxylation, and NADPH is generated. The other is reversible non-oxidative phase in which phosphorylated sugars are interconverted to generate xylulose-5P, ribulose-5P, and ribose-5P. Phosphoribosyl pyrophosphate (PRPP) formed from ribose-5P is an activated compound used in the biosynthesis of histidine and purine/pyrimidine nucleotides. This pathway map also shows the Entner-Doudoroff pathway where 6-P-gluconate is dehydrated and then cleaved into pyruvate and glyceraldehyde-3P.

Modules complete in this genome:
- Pentose phosphate pathway (Pentose phosphate cycle) (M00004)
- PRPP biosynthesis, ribose-5P => PRPP (M00005)
- Pentose phosphate pathway, oxidative phase, glucose-6P => ribulose-5P (M00006)
- Pentose phosphate pathway, non-oxidative phase, fructose-6P => ribose-5P (M00007)

Related pathways:
- Glycolysis / Gluconeogenesis; Pentose and glucuronate interconversions; Galactose metabolism; Purine metabolism; Pyrimidine metabolism; Histidine metabolism; Glyoxylate and dicarboxylate metabolism; Vitamin B6 metabolism
